MapMan bin: RNA biosynthesis > RNA polymerase II-dependent transcription > transcription co-activation > SAGA complex > HAT histone acetyltransferase module > component ADA3
Species: Trifolium pratense
Database: MapMan bin assignment (PLAZA 5.0)
Identifier: 15.3.4.3.1.3
Parent bin: RNA biosynthesis > RNA polymerase II-dependent transcription > transcription co-activation > SAGA complex > HAT histone acetyltransferase module

Genes assigned to this bin (4):
- TPR.G9459
- TPR.G2484
- TPR.G17221
- TPR.G18103
